LPS lipid A biosynthesis in Sphingobacterium corticibacter

Class: Bacterial outer membrane biogenesis. Proteins placed by automatic annotation (unreviewed entries).

Member: UDP-3-O-(3-hydroxymyristoyl)glucosamine N-acyltransferase (EC 2.3.1.191). Genes: lpxD (DC487_08310, A0A2T8HKF4)
  a UDP-3-O-[(3R)-3-hydroxyacyl]-alpha-D-glucosamine + a (3R)-hydroxyacyl-[ACP] = a UDP-2-N,3-O-bis[(3R)-3-hydroxyacyl]-alpha-D-glucosamine + holo-[ACP] + H(+) [RHEA:53836]
